Organism: Agrobacterium tumefaciens. Proteins placed by automatic annotation (unreviewed entries).

Sub-pathway: pyridoxal 5'-phosphate from pyridoxine 5'-phosphate
Step 1 of 1: pyridoxal 5'-phosphate synthase (EC 1.4.3.5). Genes: pdxH (RU07_13530, A0A0D0J7K3)
  pyridoxine 5'-phosphate + O2 = pyridoxal 5'-phosphate + H2O2 [RHEA:15149]
  pyridoxamine 5'-phosphate + O2 + H2O = pyridoxal 5'-phosphate + H2O2 + NH4(+) [RHEA:15817]

Pathway: pyridoxal 5'-phosphate salvage (cofactor metabolism) in Agrobacterium tumefaciens.
